Amino acid catabolism

Organism: Cicer arietinum
Source: Plant Reactome R-CAR-5655124; GO: amino acid catabolic process (GO:0009063)

Inferred computationally, by protein orthology, from the curated rice pathway; names of forms and residue numbers follow that pathway's proteins.

Parent pathway: Amino acid metabolism
Child pathways:
- Asparagine degradation I
- Glutamate degradation
- Lysine degradation I
- Lysine degradation II
- Phenylalanine degradation III
- Threonine degradation
- tyrosine degradation I
- Proline degradation
- Valine degradation
- Cysteine degradation

Participating genes (sub-pathways included) (47): Ca_00147, Ca_00148, Ca_00374, Ca_00692, Ca_01078, Ca_01264, Ca_01616, Ca_02254, Ca_02966, Ca_03106, Ca_03555, Ca_03598, Ca_03785, Ca_03911, Ca_03926, Ca_03927, Ca_04203, Ca_04603, Ca_04604, Ca_06787, Ca_08005, Ca_09098, Ca_09395, Ca_09590, Ca_09890, Ca_11138, Ca_11755, Ca_13225, Ca_13600, Ca_14503, Ca_15239, Ca_15995, Ca_16233, Ca_16878, Ca_17310, Ca_17396, Ca_17398, Ca_18019, Ca_18167, Ca_18625, Ca_19382, Ca_19959, Ca_22154, Ca_22155, Ca_22351, Ca_22555, Ca_23531